L-methionine biosynthesis via de novo pathway in Qipengyuania atrilutea

Class: Amino-acid biosynthesis. Proteins placed by automatic annotation (unreviewed entries).

Sub-pathway: L-homocysteine from O-succinyl-L-homoserine
Step 1 of 1. Genes: metZ (HUV48_03720, A0A850H084)
  O-succinyl-L-homoserine + hydrogen sulfide = L-homocysteine + succinate [RHEA:27826]

Sub-pathway: L-homoserine from L-aspartate
Step 1 of 3: aspartate kinase (EC 2.7.2.4). Genes: HUV48_09455 (A0A850HDK1)
  L-aspartate + ATP = 4-phospho-L-aspartate + ADP [RHEA:23776]
Step 2 of 3: aspartate-semialdehyde dehydrogenase (EC 1.2.1.11). Genes: asd (HUV48_03015, A0A850HA90)
  L-aspartate 4-semialdehyde + phosphate + NADP(+) = 4-phospho-L-aspartate + NADPH + H(+) [RHEA:24284]

Sub-pathway: O-acetyl-L-homoserine from L-homoserine
Step 1 of 1: homoserine O-acetyltransferase (EC 2.3.1.31). Genes: metXA (HUV48_13790, A0A850H5W1)
  L-homoserine + acetyl-CoA = O-acetyl-L-homoserine + CoA [RHEA:13701]

Not placed at a step:
Other members. Genes: HUV48_06325 (A0A850H431)
